Minaprine Acetylcholinesterase Antidepressant Action Pathway (SMP0126689, PW128293)

Organism: Homo sapiens
Category: Drug Action

Description:
Minaprine is an amino-phenylpyridazine antidepressant. It is indicated in the treatment of various depressive states. Minaprine acts on many targets in the neurons. Firstly, this drug binds as an antagonist to the serotonin type 2 receptors (C, B, and C). Secondly, it can also antagonize the dopamine D1 and D2 type receptors. In third place, minaprine binds to the serotonin reuptake pump. With these three actions, minaprine blocks the reuptake of dopamine and serotonin, leaving more of those two neurotransmitters in the synapse. Furthermore, minaprine also acts as a reversible inhibitor of the amine oxidase [flavin-containing] A enzyme. The monoamine oxidase is an enzyme that catalyzes the oxidative deamination of many amines like serotonin, norepinephrine, epinephrine, and dopamine. There are 2 isoforms of this protein: A and B. The first one is found in cells located in the periphery and breakdown serotonin, norepinephrine, epinephrine, dopamine, and tyramine. In this pathway, the action in which minaprine inhibits the acetylcholinesterase enzyme is illustrated. This action results in higher concentrations of acetylcholine in the synapses, helping with the depressive symptoms. This drug is administered as an oral tablet but has been withdrawn in 1996 because it caused strong side effects like convulsions.

Proteins:
Acetylcholinesterase (ACHE, P22303); Vesicular acetylcholine transporter (SLC18A3, Q16572); High affinity choline transporter 1 (SLC5A7, Q9GZV3); Choline O-acetyltransferase (CHAT, P28329); Muscarinic acetylcholine receptor M3 (CHRM3, P20309)

Genes in the diagram:
GNAQ, CACNB1

Compounds and other labels in the diagram:
Acetic acid; Acetyl-CoA; Acetylcholine ; Activation; Calcium; Choline; Coenzyme A; Magnesium; Minaprine; Protein; Water

Reactions among these elements:
1. Acetylcholine  => Choline; catalysed by Acetylcholinesterase (ACHE), Choline O-acetyltransferase (CHAT)

References:
PMID 29126136, PMID 18045214, PMID 10052979, PMID 1339386, PMID 12756141, PMID 1337937, PMID 11239002, PMID 2263619, PMID 8299725, PMID 1321501, PMID 15164053, PMID 9030575, PMID 9880589, PMID 10766861